Isoflavonoid biosynthesis - Actinidia eriantha (wild kiwifruit)
KEGG pathway aew00943
Organism: Actinidia eriantha (wild kiwifruit) (Eukaryotes > Plants > Eudicots > Actinidiaceae)
Genes are placed on KEGG's reference pathway by orthology. The organism may not use every step.
Class: Metabolism > Biosynthesis of other secondary metabolites

## Reactions
* Formononetin => 2'-Hydroxyformononetin. Formononetin + [Reduced NADPH---hemoprotein reductase] + Oxygen <=> 2'-Hydroxyformononetin + [Oxidized NADPH---hemoprotein reductase] + H2O (R06560, EC 1.14.14.89, 1.14.14.90). Catalysed by isoflavone/4'-methoxyisoflavone 2'-hydroxylase: 130768141, 130768404, 130768406, 130769430, 130776575, 130776668, 130777390, 130784324, 130784385.
* Daidzein => 2'-Hydroxydaidzein. Daidzein + [Reduced NADPH---hemoprotein reductase] + Oxygen <=> 2'-Hydroxydaidzein + [Oxidized NADPH---hemoprotein reductase] + H2O (R06606, EC 1.14.14.90). Catalysed by isoflavone/4'-methoxyisoflavone 2'-hydroxylase: 130768141, 130768404, 130768406, 130769430, 130776575, 130776668, 130777390, 130784324, 130784385.
* Pseudobaptigenin => 2',7-Dihydroxy-4',5'-methylenedioxyisoflavone. Pseudobaptigenin + [Reduced NADPH---hemoprotein reductase] + Oxygen <=> 2',7-Dihydroxy-4',5'-methylenedioxyisoflavone + [Oxidized NADPH---hemoprotein reductase] + H2O (R07746, EC 1.14.14.90). Catalysed by isoflavone/4'-methoxyisoflavone 2'-hydroxylase: 130768141, 130768404, 130768406, 130769430, 130776575, 130776668, 130777390, 130784324, 130784385.
* Biochanin A => 2'-Hydroxybiochanin A. Biochanin A + [Reduced NADPH---hemoprotein reductase] + Oxygen <=> 2'-Hydroxybiochanin A + [Oxidized NADPH---hemoprotein reductase] + H2O (R06561, EC 1.14.14.90). Catalysed by isoflavone/4'-methoxyisoflavone 2'-hydroxylase: 130768141, 130768404, 130768406, 130769430, 130776575, 130776668, 130777390, 130784324, 130784385.
* Genistein => 2'-Hydroxygenistein. Genistein + [Reduced NADPH---hemoprotein reductase] + Oxygen <=> 2'-Hydroxygenistein + [Oxidized NADPH---hemoprotein reductase] + H2O (R06607, EC 1.14.14.90). Catalysed by isoflavone/4'-methoxyisoflavone 2'-hydroxylase: 130768141, 130768404, 130768406, 130769430, 130776575, 130776668, 130777390, 130784324, 130784385.
